1,6-anhydro-N-acetylmuramate degradation in Zavarzinia aquatilis

Class: Amino-sugar metabolism. Proteins placed by automatic annotation (unreviewed entries).

Member: anhydro-N-acetylmuramic acid kinase (EC 2.7.1.170). Genes: anmK (DKG74_02180, A0A317EGB2)
  1,6-anhydro-N-acetyl-beta-muramate + ATP + H2O = N-acetyl-D-muramate 6-phosphate + ADP + H(+) [RHEA:24952]
